5-phospho-alpha-D-ribose 1-diphosphate biosynthesis in Corynebacterium phocae

Class: Metabolic intermediate biosynthesis. Proteins placed by automatic annotation (unreviewed entries).

Sub-pathway: 5-phospho-alpha-D-ribose 1-diphosphate from D-ribose 5-phosphate (route I)
Step 1 of 1: ribose-phosphate diphosphokinase (EC 2.7.6.1). Genes: prs (CPHO_08585, A0A1L7D4K0)
  D-ribose 5-phosphate + ATP = 5-phospho-alpha-D-ribose 1-diphosphate + AMP + H(+) [RHEA:15609]
